# Glycine, serine and threonine metabolism - Amycolatopsis albispora
KEGG pathway aab00260
Organism: Amycolatopsis albispora (Prokaryotes > Bacteria > Actinomycetota > Amycolatopsis)
The steps and any description are KEGG's general ones. This genome's genes are matched to them by orthology.
Class: Metabolism > Amino acid metabolism

Serine is derived from 3-phospho-D-glycerate, an intermediate of glycolysis, and glycine is derived from serine. Threonine is an essential amino acid, which animals cannot synthesize. In bacteria and plants, threonine is derived from aspartate.

Threonine biosynthesis, aspartate => homoserine => threonine (module M00018, complete in this genome):
1) L-Aspartate => 4-Phospho-L-aspartate. ATP + L-Aspartate <=> ADP + 4-Phospho-L-aspartate (R00480, EC 2.7.2.4). Catalysed by aspartate kinase: A4R43_27335.
2) 4-Phospho-L-aspartate => L-Aspartate 4-semialdehyde. L-Aspartate 4-semialdehyde + Orthophosphate + NADP+ <=> 4-Phospho-L-aspartate + NADPH + H+ (R02291, EC 1.2.1.11). Catalysed by aspartate-semialdehyde dehydrogenase: A4R43_27330.
3) L-Aspartate 4-semialdehyde <=> L-Homoserine. L-Homoserine + NAD+ <=> L-Aspartate 4-semialdehyde + NADH + H+ (R01773, EC 1.1.1.3). Catalysed by homoserine dehydrogenase: A4R43_22455. Alternatively: L-Homoserine + NADP+ <=> L-Aspartate 4-semialdehyde + NADPH + H+ (R01775, EC 1.1.1.3). Catalysed by homoserine dehydrogenase: A4R43_22455.
4) L-Homoserine => O-Phospho-L-homoserine. ATP + L-Homoserine <=> ADP + O-Phospho-L-homoserine (R01771, EC 2.7.1.39). Catalysed by homoserine kinase: A4R43_22445.
5) O-Phospho-L-homoserine => L-Threonine. O-Phospho-L-homoserine + H2O <=> L-Threonine + Orthophosphate (R01466, EC 4.2.3.1). Catalysed by threonine synthase: A4R43_22450, A4R43_39375.

Ectoine biosynthesis, aspartate => ectoine (module M00033, complete in this genome):
1) L-Aspartate => 4-Phospho-L-aspartate. Reaction R00480 (A4R43_27335), as in step 1 of module M00018.
2) 4-Phospho-L-aspartate => L-Aspartate 4-semialdehyde. Reaction R02291 (A4R43_27330), as in step 2 of module M00018.
3) L-Aspartate 4-semialdehyde => L-2,4-Diaminobutanoate. L-Glutamate + L-Aspartate 4-semialdehyde <=> 2-Oxoglutarate + L-2,4-Diaminobutanoate (R06977, EC 2.6.1.76). Catalysed by diaminobutyrate-2-oxoglutarate transaminase: A4R43_26280.
4) L-2,4-Diaminobutanoate => N(gamma)-Acetyldiaminobutyrate. L-2,4-Diaminobutanoate + Acetyl-CoA <=> N(gamma)-Acetyldiaminobutyrate + CoA (R06978, EC 2.3.1.178). Catalysed by L-2,4-diaminobutyric acid acetyltransferase: A4R43_26285.
5) N(gamma)-Acetyldiaminobutyrate => Ectoine. N(gamma)-Acetyldiaminobutyrate <=> H2O + Ectoine (R06979, EC 4.2.1.108). Catalysed by L-ectoine synthase: ectC (A4R43_26275).

Betaine biosynthesis, choline => betaine (module M00555, complete in this genome):
1) Choline => Betaine aldehyde. Choline + Oxygen <=> Betaine aldehyde + Hydrogen peroxide (R01022, EC 1.1.3.17). Catalysed by choline oxidase: A4R43_14000.
2) Betaine aldehyde => Betaine. Betaine aldehyde + NAD+ + H2O <=> Betaine + NADH + 2 H+ (R02565, EC 1.2.1.8). Catalysed by betaine-aldehyde dehydrogenase: A4R43_03745, A4R43_09555, A4R43_13945, A4R43_13990. Alternatively: Betaine aldehyde + NADP+ + H2O <=> Betaine + NADPH + 2 H+ (R02566, EC 1.2.1.8). Catalysed by betaine-aldehyde dehydrogenase: A4R43_03745, A4R43_09555, A4R43_13945, A4R43_13990. Alternatively: Betaine aldehyde + Oxygen + H2O <=> Betaine + Hydrogen peroxide (R08211, EC 1.1.3.17). Catalysed by choline oxidase: A4R43_14000.

Serine biosynthesis, glycerate-3P => serine (module M00020, complete in this genome):
1) 3-Phospho-D-glycerate <=> 3-Phosphonooxypyruvate. 3-Phospho-D-glycerate + NAD+ <=> 3-Phosphonooxypyruvate + NADH + H+ (R01513, EC 1.1.1.95). Catalysed by D-3-phosphoglycerate dehydrogenase / 2-oxoglutarate reductase: A4R43_02115, A4R43_19960, A4R43_36900.
2) 3-Phosphonooxypyruvate <=> O-Phospho-L-serine. O-Phospho-L-serine + 2-Oxoglutarate <=> 3-Phosphonooxypyruvate + L-Glutamate (R04173, EC 2.6.1.52). Catalysed by phosphoserine aminotransferase: A4R43_02450, A4R43_25680.
3) O-Phospho-L-serine => L-Serine. O-Phospho-L-serine + H2O <=> L-Serine + Orthophosphate (R00582, EC 3.1.3.3). Catalysed by phosphoserine phosphatase: A4R43_36255.

Glycine cleavage system (module M00621, complete in this genome):
1) Glycine + Lipoylprotein <=> [Protein]-S8-aminomethyldihydrolipoyllysine + CO2 (R03425, EC 1.4.4.2). Catalysed by glycine cleavage system P protein (glycine dehydrogenase): A4R43_19160.
2) [Protein]-S8-aminomethyldihydrolipoyllysine + Tetrahydrofolate <=> Dihydrolipoylprotein + 5,10-Methylenetetrahydrofolate + Ammonia (R04125, EC 2.1.2.10). Catalysed by glycine cleavage system T protein (aminomethyltransferase): A4R43_19155.
3) Dihydrolipoylprotein => Lipoylprotein. Dihydrolipoylprotein + NAD+ <=> Lipoylprotein + NADH + H+ (R03815, EC 1.8.1.4). Catalysed by dihydrolipoyl dehydrogenase: A4R43_17820, A4R43_18940.
4) From the substrate of step 2: Glycine + Tetrahydrofolate => Ammonia + 5,10-Methylenetetrahydrofolate. Glycine + Tetrahydrofolate + NAD+ <=> 5,10-Methylenetetrahydrofolate + Ammonia + CO2 + NADH + H+ (R01221, EC 1.4.1.27). Catalysed by glycine cleavage system P protein (glycine dehydrogenase): A4R43_19160; dihydrolipoyl dehydrogenase: A4R43_17820, A4R43_18940; glycine cleavage system T protein (aminomethyltransferase): A4R43_19155; glycine cleavage system H protein: A4R43_11260, A4R43_19150.

Betaine degradation, bacteria, betaine => pyruvate (module M00975, partly present):
1) Betaine => N,N-Dimethylglycine. Reaction R13016. No gene is listed for this step.
2) N,N-Dimethylglycine => Sarcosine. N,N-Dimethylglycine + Tetrahydrofolate + Oxygen <=> Sarcosine + 5,10-Methylenetetrahydrofolate + Hydrogen peroxide (R01564, EC 1.5.3.10). Catalysed by dimethylglycine oxidase: A4R43_09625.
3) Sarcosine => Glycine. Sarcosine + H2O + Oxygen <=> Glycine + Formaldehyde + Hydrogen peroxide (R00610, EC 1.5.3.1). Catalysed by sarcosine oxidase: A4R43_00890; sarcosine oxidase, subunit alpha: A4R43_09635; sarcosine oxidase, subunit beta: A4R43_09645; sarcosine oxidase, subunit delta: A4R43_09640; sarcosine oxidase, subunit gamma: A4R43_09630. Alternatively: Sarcosine + Tetrahydrofolate + Oxygen <=> Glycine + 5,10-Methylenetetrahydrofolate + Hydrogen peroxide (R12967, EC 1.5.3.24). Catalysed by sarcosine oxidase, subunit alpha: A4R43_09635; sarcosine oxidase, subunit beta: A4R43_09645; sarcosine oxidase, subunit delta: A4R43_09640; sarcosine oxidase, subunit gamma: A4R43_09630.
4) Glycine <=> L-Serine. 5,10-Methylenetetrahydrofolate + Glycine + H2O <=> Tetrahydrofolate + L-Serine (R00945, EC 2.1.2.1). Catalysed by glycine hydroxymethyltransferase: A4R43_09650, A4R43_19145, glyA (A4R43_26895).
5) L-Serine => Pyruvate. L-Serine <=> Pyruvate + Ammonia (R00220, EC 4.3.1.17, 4.3.1.19). Catalysed by L-serine dehydratase: A4R43_09615, A4R43_19135; threonine dehydratase: A4R43_03350, A4R43_04780, A4R43_17025, A4R43_20230, A4R43_20780, A4R43_23705, A4R43_26195.

Further reactions:
  L-Serine + L-Homocysteine => L-Cystathionine. L-Serine + L-Homocysteine <=> L-Cystathionine + H2O (R01290, EC 4.2.1.22). Catalysed by cystathionine beta-synthase: A4R43_23740.
  L-2,4-Diaminobutanoate => 1,3-Diaminopropane. L-2,4-Diaminobutanoate <=> 1,3-Diaminopropane + CO2 (R07650, EC 4.1.1.86). Catalysed by L-2,4-diaminobutyrate decarboxylase: A4R43_13615.
  Ectoine => 5-Hydroxyectoine. Ectoine + 2-Oxoglutarate + Oxygen <=> 5-Hydroxyectoine + Succinate + CO2 (R08050, EC 1.14.11.55). Catalysed by ectoine hydroxylase: A4R43_26270.
  L-Threonine <=> Glycine. L-Threonine <=> Glycine + Acetaldehyde (R00751, EC 4.1.2.48). Catalysed by threonine aldolase: A4R43_31755.
  Aminoacetone => Methylglyoxal. Aminoacetone + H2O + Oxygen <=> Methylglyoxal + Ammonia + Hydrogen peroxide (R02529, EC 1.4.3.21). Catalysed by primary-amine oxidase: A4R43_13430, A4R43_15500.
  Glycine <=> Glyoxylate. Glycine + 2-Oxoglutarate <=> Glyoxylate + L-Glutamate (R00372, EC 2.6.1.44). Catalysed by alanine-glyoxylate transaminase / serine-glyoxylate transaminase / serine-pyruvate transaminase: A4R43_03455, A4R43_10515.
  Glycine <=> L-Allothreonine. L-Allothreonine <=> Glycine + Acetaldehyde (R06171, EC 4.1.2.48). Catalysed by threonine aldolase: A4R43_31755.
  L-Allothreonine => L-2-Amino-3-oxobutanoic acid. L-Allothreonine + NADP+ <=> L-2-Amino-3-oxobutanoic acid + NADPH + H+ (R10851, EC 1.1.1.381). Catalysed by 3-hydroxy acid dehydrogenase / malonic semialdehyde reductase: A4R43_25325.
  L-Threonine => 2-Oxobutanoate. L-Threonine <=> 2-Oxobutanoate + Ammonia (R00996, EC 4.3.1.19). Catalysed by threonine dehydratase: A4R43_03350, A4R43_04780, A4R43_17025, A4R43_20230, A4R43_20780, A4R43_23705, A4R43_26195.
  L-Serine <=> Hydroxypyruvate. L-Serine + Pyruvate <=> Hydroxypyruvate + L-Alanine (R00585, EC 2.6.1.51). Catalysed by alanine-glyoxylate transaminase / serine-glyoxylate transaminase / serine-pyruvate transaminase: A4R43_03455, A4R43_10515.
  L-Serine <=> Glycine. L-Serine + Glyoxylate <=> Hydroxypyruvate + Glycine (R00588, EC 2.6.1.45). Catalysed by alanine-glyoxylate transaminase / serine-glyoxylate transaminase / serine-pyruvate transaminase: A4R43_03455, A4R43_10515.
  L-Serine => L-Cysteine. L-Serine + Hydrogen sulfide <=> L-Cysteine + H2O (R00891, EC 4.2.1.22). Catalysed by cystathionine beta-synthase: A4R43_23740.
  L-Serine => Phosphatidylserine. CDP-diacylglycerol + L-Serine <=> CMP + Phosphatidylserine (R01800, EC 2.7.8.8). Catalysed by CDP-diacylglycerol---serine O-phosphatidyltransferase: A4R43_26105.
  L-Serine => L-Tryptophan. L-Serine + Indoleglycerol phosphate <=> L-Tryptophan + D-Glyceraldehyde 3-phosphate + H2O (R02722, EC 4.2.1.20). Catalysed by tryptophan synthase alpha chain: A4R43_17225; tryptophan synthase beta chain: A4R43_17230.
  D-Glycerate => 2-Phospho-D-glycerate. D-Glycerate + ATP <=> 2-Phospho-D-glycerate + ADP (R08572, EC 2.7.1.165). Catalysed by glycerate 2-kinase: A4R43_05985, A4R43_13230, A4R43_19405.
  2-Phospho-D-glycerate <=> 3-Phospho-D-glycerate (R01518, EC 5.4.2.11). Catalysed by 2,3-bisphosphoglycerate-dependent phosphoglycerate mutase: A4R43_32765.

Compounds on the reference map, across all species:
CO2; Ammonia; Pyruvate; Glycine; Glyoxylate; L-Aspartate; L-Serine; L-Tryptophan; L-Cysteine; Tetrahydrofolate; 2-Oxobutanoate; Choline; 5,10-Methylenetetrahydrofolate; Hydroxypyruvate; L-Threonine; 3-Phospho-D-glycerate; Sarcosine; D-Glycerate; L-Homoserine; Creatine; 5-Aminolevulinate; L-Aspartate 4-semialdehyde; Methylglyoxal; Betaine aldehyde; Guanidinoacetate; 2-Phospho-D-glycerate; Betaine; D-Serine; 1,3-Diaminopropane; O-Phospho-L-serine; N,N-Dimethylglycine; O-Phospho-L-homoserine; [Protein]-S8-aminomethyldihydrolipoyllysine; Aminoacetone; Lipoylprotein; L-Cystathionine; Phosphatidylserine; Dihydrolipoylprotein; 4-Phospho-L-aspartate; (R)-1-Aminopropan-2-ol; 3-Phosphonooxypyruvate; L-2,4-Diaminobutanoate; L-2-Amino-3-oxobutanoic acid; L-Allothreonine; Ectoine; N(gamma)-Acetyldiaminobutyrate; 5-Hydroxyectoine; N(alpha)-Acetyl-L-2,4-diaminobutyrate; (2S,3S)-2-Acetamido-3-hydroxy-4-aminobutyrate; 4-Amino-L-allothreonine

Modules complete in this genome:
  Serine biosynthesis, glycerate-3P => serine (M00020)
  Ectoine biosynthesis, aspartate => ectoine (M00033)
  Threonine biosynthesis, aspartate => homoserine => threonine (M00018)
  Betaine biosynthesis, choline => betaine (M00555)
  Glycine cleavage system (M00621)

Related pathways:
  Glycolysis / Gluconeogenesis; Citrate cycle (TCA cycle); Purine metabolism; Alanine, aspartate and glutamate metabolism; Cysteine and methionine metabolism; Valine, leucine and isoleucine biosynthesis; Lysine biosynthesis; Arginine and proline metabolism; Cyanoamino acid metabolism; D-Amino acid metabolism; Glycerophospholipid metabolism; Sphingolipid metabolism; Pyruvate metabolism; Glyoxylate and dicarboxylate metabolism; Propanoate metabolism; Methane metabolism; Porphyrin metabolism; Sulfur metabolism
